EMBL GEMs Labilibacter aurantiacus HQYD1: Reactions with no subsystem
Organism: Labilibacter aurantiacus HQYD1
21 reactions and 20 genes.

reaction | equation | compartment | EC | gene rule | PMID
Alcohol dehydrogenase (propanol) | NAD+ + 1-Propanol <=> H+ + NADH + Propanal | cytosol | 1.1.1.202 | WP_075603926.1 | -
Cysteine transaminase irreversible | L-Glutamate + Mercaptopyruvate => 2-Oxoglutarate + L-Cysteine | cytosol | 2.6.1.3 | - | -
SCYSSL | 2 Reduced glutathione + S-Sulfo-L-cysteine <=> L-Cysteine + Oxidized glutathione + H+ + Sulfite | cytosol | - | - | -
Biomass reaction | 0.000215957 10-Formyltetrahydrofolate + 0.497466 L-Alanine + 0.000215957 S-Adenosyl-L-methionine + 0.286451 L-Arginine + 0.233442 L-Asparagine + 0.233442 L-Aspartate + 52.4155 ATP + 0.00504062 Calcium + 0.00504062 Chloride + 0.000557809 CoA + 9.68419e-05 Co2+ + 0.129292 CTP + 0.000686609 Cu2+ + 0.0886878 L-Cysteine + 0.0253397 DATP + 0.0261638 DCTP + 0.0261638 DGTP + 0.0253397 DTTP + 0.000215957 FAD + 0.00650293 Fe2+ + 0.00756142 Fe3+ + 0.254849 L-Glutamine + 0.254849 L-Glutamate + 0.59329 Glycine + 0.208303 GTP + 47.0666 H2O + 0.0917461 L-Histidine + 0.281354 L-Isoleucine + 0.189029 Potassium + 0.436303 L-Leucine + 0.332324 L-Lysine + 0.148832 L-Methionine + 0.00840103 Magnesium + 0.000215957 5,10-Methylenetetrahydrofolate + 0.000669178 Mn2+ + 9.68419e-05 Menaquinol 8 + 0.00177318 NAD+ + 0.000432883 NADP+ + 0.179414 L-Phenylalanine + 0.214074 L-Proline + 0.000215957 Pyridoxal 5'-phosphate + 0.000215957 Riboflavin + 0.208977 L-Serine + 0.004201 Sulfate + 0.000215957 5,6,7,8-Tetrahydrofolate + 0.000215957 Thiamine diphosphate + 0.245675 L-Threonine + 0.0550478 L-Tryptophan + 0.133541 L-Tyrosine + 0.0968419 Undecaprenyl-diphospho-N-acetylmuramoyl-(N-acetylglucosamine)-L-ala-D-glu-meso-2,6-diaminopimeloyl-D-ala-D-ala + 0.139553 UTP + 0.409798 L-Valine + 0.000330231 Zinc => 52.2462 ADP + 52.2462 H+ + 52.242 Phosphate + 0.749462 Diphosphate | cytosol | - | - | -
3 hydroxyacyl CoA dehydratase  3 hydroxydodecanoyl CoA | (S)-3-Hydroxydodecanoyl-CoA <=> H2O + Trans Dodec 2 enoyl CoA | cytosol | - | WP_083634331.1 | -
NAD(P)H-flavin oxidoreductase | Reduced FMN + NADP+ => FMN + H+ + NADPH | cytosol | 1.5.1.39 | - | -
Flavodoxin reductase (NADPH) | H+ + NADPH + Flavodoxin (oxidized) - obsolete => NADP+ + Flavodoxin (reduced) - obsolete | cytosol | 1.19.1.1, 1.19.1. | (WP_068471712.1 and WP_068472701.1) or (WP_068471712.1 and WP_068475435.1) or (WP_068472701.1 and WP_075603992.1) | -
Glutathione peroxidase | Oxidized glutathione + 2 H2O <=> 2 Reduced glutathione + Hydrogen peroxide | extracellular space | - | WP_075603614.1 | -
HOPNTAL3 | 4-Hydroxy-2-oxopentanoate => Acetaldehyde + Pyruvate | cytosol | 4.1.3.39 | - | -
Alcohol dehydrogenase (ethanol, NADP) | Acetaldehyde + H+ + NADPH => Ethanol + NADP+ | cytosol | 1.1.1.71 | WP_075603716.1 | -
Pyruvate synthase | CoA + Pyruvate + Ferredoxin (oxidized form 4:2) <=> Acetyl-CoA + CO2 + H+ + Ferredoxin (reduced form 4:2) | cytosol | - | WP_068474933.1 | -
Hydroxymethylglutaryl CoA synthase (ir) | Acetoacetyl-CoA + Acetyl-CoA + H2O => CoA + H+ + Hydroxymethylglutaryl CoA | cytosol | 2.3.3.10 | - | -
Hydroxymethylglutaryl CoA reductase (ir) | 2 H+ + 2 NADPH + Hydroxymethylglutaryl CoA => CoA + 2 NADP+ + R Mevalonate | cytosol | 1.1.1.34 | WP_068475352.1 | -
Ferredoxin : nadp reductase | H+ + NADH + 2 NADP+ + Ferredoxin (reduced form 4:2) => NAD+ + 2 NADPH + Ferredoxin (oxidized form 4:2) | cytosol | - | WP_068472560.1 | -
Oxygen Independent coproporphyrinogen-III oxidase | 2 S-Adenosyl-L-methionine + Coproporphyrinogen III + 2 NADPH + 2 Ferredoxin (oxidized form 4:2) => 2 CO2 + 2 5'-Deoxyadenosine + 2 H+ + 2 L-Methionine + 2 NADP+ + Protoporphyrinogen IX + 2 Ferredoxin (reduced form 4:2) | cytosol | - | WP_075603830.1 | -
Nitrogenase | 16 ATP + 16 H2O + 4 Ferredoxin (reduced form 4:2) + Nitrogen => 16 ADP + 6 H+ + H2 + 2 Ammonium + 16 Phosphate + 4 Ferredoxin (oxidized form 4:2) | cytosol | - | WP_068474193.1 and WP_068474196.1 and WP_068474205.1 | -
IMP cyclohydrolase | 5-Formamido-1-(5-phospho-D-ribosyl)imidazole-4-carboxamide => H2O + IMP | cytosol | 3.5.4.10 | WP_068474829.1 | -
Acetohydroxy acid isomeroreductase | (S)-2-Acetolactate + H+ + NADPH => (R)-2,3-Dihydroxy-3-methylbutanoate + NADP+ | cytosol | 1.1.1.86 | WP_075603365.1 | -
Phosphoglycerate kinase | 3-Phospho-D-glyceroyl phosphate + ADP <=> 3-Phospho-D-glycerate + ATP | cytosol | - | WP_075603525.1 | -
Phosphoglycerate mutase | 3-Phospho-D-glycerate <=> D-Glycerate 2-phosphate | cytosol | 5.4.2.12 | WP_068473875.1 | -
Xylose isomerase | D-Fructose => D-Glucose | cytosol | 5.3.1.5 | WP_075603050.1 | -